MapMan bin: Phytohormone action > auxin > biosynthesis > indole-3-pyruvic acid (IPyA) pathway > flavin-dependent monooxygenase (YUCCA)
Species: Tripterygium wilfordii
Database: MapMan bin assignment (PLAZA 5.0)
Identifier: 11.2.1.1.2
Parent bin: Phytohormone action > auxin > biosynthesis > indole-3-pyruvic acid (IPyA) pathway

Genes assigned to this bin (16):
- TWI09G0052
- TWI12G0844
- TWI09G0893
- TWI79G0737
- TWI14G0567
- TWI63G1658
- TWI34G1579
- TWI34G1998
- TWI63G0897
- TWI18G0130
- TWI75G0387
- TWI60G0790
- TWI32G1225
- TWI32G0432
- TWI53G0164
- TWI63G1723
